MapMan bin: Coenzyme metabolism > prenylquinone biosynthesis > ubiquinone biosynthesis > 4-hydroxybenzoate:polyprenyl diphosphate transferase (COQ2)
Species: Oryza sativa Japonica Group
Database: MapMan bin assignment (MapMan store resource 541)
Identifier: 7.8.3.1
Parent bin: Coenzyme metabolism > prenylquinone biosynthesis > ubiquinone biosynthesis

Genes assigned to this bin (3):
- LOC4345268 (4-hydroxybenzoate polyprenyltransferase, mitochondrial)
- LOC_Os08g29970
- LOC4345469 (4-hydroxybenzoate geranyltransferase 2)
